NADH dehydrogenase in Arachnia propionica F0230a

Genome GCF_000277715.1 (Actinomycetota); 14 of 15 orthologous groups present.

- NuoB, NADH:ubiquinone oxidoreductase 20 kD subunit (chain B) or related Fe-S oxidoreductase (COG0377; EC 7.1.1.2): HMPREF9154_RS11620 (WP_014847374.1, 184 aa)
  a ubiquinone + NADH + 5 H(+)(in) = a ubiquinol + NAD(+) + 4 H(+)(out)
- NuoD, NADH:ubiquinone oxidoreductase 49 kD subunit (chain D) (COG0649; EC 7.1.1.2): HMPREF9154_RS11610 (WP_014847372.1, 444 aa)
  a ubiquinone + NADH + 5 H(+)(in) = a ubiquinol + NAD(+) + 4 H(+)(out)
- NuoK, NADH:ubiquinone oxidoreductase subunit 11 or 4L (chain K) (COG0713; EC 7.1.1.2): HMPREF9154_RS11575 (WP_014847365.1, 99 aa)
  a ubiquinone + NADH + 5 H(+)(in) = a ubiquinol + NAD(+) + 4 H(+)(out)
- NuoA, NADH:ubiquinone oxidoreductase subunit 3 (chain A) (COG0838; EC 7.1.1.2): HMPREF9154_RS11625 (WP_051015034.1, 139 aa)
  a ubiquinone + NADH + 5 H(+)(in) = a ubiquinol + NAD(+) + 4 H(+)(out)
- NuoJ, NADH:ubiquinone oxidoreductase subunit 6 (chain J) (COG0839; EC 7.1.1.2): HMPREF9154_RS11580 (WP_014847366.1, 272 aa)
  a ubiquinone + NADH + 5 H(+)(in) = a ubiquinol + NAD(+) + 4 H(+)(out)
- NuoC, NADH:ubiquinone oxidoreductase 27 kD subunit (chain C) (COG0852; EC 7.1.1.2): HMPREF9154_RS11615 (WP_014847373.1, 228 aa)
  a ubiquinone + NADH + 5 H(+)(in) = a ubiquinol + NAD(+) + 4 H(+)(out)
- NuoH, NADH:ubiquinone oxidoreductase subunit 1 (chain H) (COG1005; EC 7.1.1.2): HMPREF9154_RS11590 (WP_014847368.1, 429 aa)
  a ubiquinone + NADH + 5 H(+)(in) = a ubiquinol + NAD(+) + 4 H(+)(out)
- NuoN, NADH:ubiquinone oxidoreductase subunit 2 (chain N) (COG1007; EC 7.1.1.2): HMPREF9154_RS11560 (WP_014847362.1, 523 aa)
  a ubiquinone + NADH + 5 H(+)(in) = a ubiquinol + NAD(+) + 4 H(+)(out)
- NuoM, NADH:ubiquinone oxidoreductase subunit 4 (chain M) (COG1008; EC 7.1.1.2): HMPREF9154_RS11565 (WP_014847363.1, 505 aa)
  a ubiquinone + NADH + 5 H(+)(in) = a ubiquinol + NAD(+) + 4 H(+)(out)
- NuoL, Membrane H+-translocase/NADH:ubiquinone oxidoreductase subunit 5 (chain L)/Multisubunit Na+/H+ antiporter, MnhA subunit (COG1009; EC 7.1.1.2): HMPREF9154_RS07675 (WP_014846619.1, 985 aa), HMPREF9154_RS11570 (WP_041697741.1, 629 aa)
  a ubiquinone + NADH + 5 H(+)(in) = a ubiquinol + NAD(+) + 4 H(+)(out)
- NuoG, NADH dehydrogenase/NADH:ubiquinone oxidoreductase 75 kD subunit (chain G) (COG1034; EC 7.1.1.2): HMPREF9154_RS11595 (WP_014847369.1, 797 aa)
  a ubiquinone + NADH + 5 H(+)(in) = a ubiquinol + NAD(+) + 4 H(+)(out)
- NuoI, Formate hydrogenlyase subunit 6/NADH:ubiquinone oxidoreductase 23 kD subunit (chain I) (COG1143; EC 7.1.1.2): HMPREF9154_RS11585 (WP_014847367.1, 184 aa)
  a ubiquinone + NADH + 5 H(+)(in) = a ubiquinol + NAD(+) + 4 H(+)(out)
- NuoF, NADH:ubiquinone oxidoreductase, NADH-binding 51 kD subunit (chain F) (COG1894; EC 7.1.1.2): HMPREF9154_RS11600 (WP_014847370.1, 438 aa)
  a ubiquinone + NADH + 5 H(+)(in) = a ubiquinol + NAD(+) + 4 H(+)(out)
- NuoE, NADH:ubiquinone oxidoreductase 24 kD subunit (chain E) (COG1905; EC 7.1.1.2): HMPREF9154_RS11605 (WP_014847371.1, 246 aa), HMPREF9154_RS14950 (WP_014848017.1, 210 aa)
  a ubiquinone + NADH + 5 H(+)(in) = a ubiquinol + NAD(+) + 4 H(+)(out)
Not found in this genome: NDUFA12 (COG3761)
